Regulon: glysoja_036825 targets
Species: Glycine soja
Database: PlantRegMap
Method: promoter motif matches that lie in conserved elements or pass the FunTFBS conservation filter

Targets with a functional binding site (FunTFBS) (36):
glysoja_018789, glysoja_010378, glysoja_012291, glysoja_045839, glysoja_033686, glysoja_009659, glysoja_006342, glysoja_049780, glysoja_005985, glysoja_001327, glysoja_046996, glysoja_050043, glysoja_034311, glysoja_039009, glysoja_034324, glysoja_024531, glysoja_022263, glysoja_031512, glysoja_007985, glysoja_046972, glysoja_042618, glysoja_026658, glysoja_002189, glysoja_039275, glysoja_014293,
glysoja_030523, glysoja_011056, glysoja_004207, glysoja_039042, glysoja_022837, glysoja_036423, glysoja_006489, glysoja_037696, glysoja_005963, glysoja_017255, glysoja_006912

Targets with a motif in a conserved element (216):
glysoja_045004, glysoja_020445, glysoja_009290, glysoja_018161, glysoja_018245, glysoja_038452, glysoja_046227, glysoja_047138, glysoja_017648, glysoja_041759, glysoja_021566, glysoja_010115, glysoja_002891, glysoja_001964, glysoja_024943, glysoja_037607, glysoja_035254, glysoja_016581, glysoja_040695, glysoja_035479, glysoja_049501, glysoja_041292, glysoja_004438, glysoja_031797, glysoja_027641,
glysoja_049131, glysoja_036563, glysoja_046635, glysoja_025268, glysoja_009396, glysoja_026861, glysoja_035000, glysoja_003017, glysoja_039094, glysoja_049749, glysoja_017617, glysoja_043809, glysoja_003016, glysoja_043791, glysoja_003214, glysoja_039384, glysoja_009536, glysoja_030191, glysoja_007642, glysoja_020265, glysoja_029696, glysoja_011616, glysoja_012675, glysoja_046733, glysoja_047892,
glysoja_014775, glysoja_006069, glysoja_017845, glysoja_036967, glysoja_005911, glysoja_003563, glysoja_045745, glysoja_025274, glysoja_046777, glysoja_022176, glysoja_021467, glysoja_007048, glysoja_031391, glysoja_016408, glysoja_038060, glysoja_012537, glysoja_018240, glysoja_031258, glysoja_046067, glysoja_044537, glysoja_008578, glysoja_019047, glysoja_035569, glysoja_025930, glysoja_040588,
glysoja_009391, glysoja_011595, glysoja_034498, glysoja_019309, glysoja_030619, glysoja_046197, glysoja_035856, glysoja_025304, glysoja_017039, glysoja_018640, glysoja_031914, glysoja_000123, glysoja_035668, glysoja_045104, glysoja_048170, glysoja_035759, glysoja_009246, glysoja_016679, glysoja_011117, glysoja_024667, glysoja_041771, glysoja_000911, glysoja_026118, glysoja_027446, glysoja_015993,
glysoja_004196, glysoja_003182, glysoja_025277, glysoja_042304, glysoja_013859, glysoja_032581, glysoja_016013, glysoja_050220, glysoja_048999, glysoja_019616, glysoja_011043, glysoja_000254, glysoja_042183, glysoja_028211, glysoja_031304, glysoja_022447, glysoja_021177, glysoja_025003, glysoja_014500, glysoja_000669, glysoja_013454, glysoja_034996, glysoja_022456, glysoja_019286, glysoja_010247,
glysoja_046438, glysoja_023847, glysoja_024899, glysoja_020800, glysoja_006157, glysoja_015584, glysoja_026859, glysoja_011534, glysoja_007320, glysoja_002284, glysoja_040506, glysoja_003348, glysoja_011047, glysoja_036426, glysoja_035416, glysoja_009124, glysoja_001854, glysoja_003246, glysoja_028222, glysoja_016670, glysoja_031612, glysoja_041014, glysoja_004150, glysoja_021693, glysoja_045626,
glysoja_016772, glysoja_026212, glysoja_011387, glysoja_033062, glysoja_002563, glysoja_009941, glysoja_023056, glysoja_027302, glysoja_028313, glysoja_028655, glysoja_039942, glysoja_030679, glysoja_000308, glysoja_023042, glysoja_042406, glysoja_042144, glysoja_044468, glysoja_009926, glysoja_025990, glysoja_002499, glysoja_047725, glysoja_028726, glysoja_048979, glysoja_030856, glysoja_041352,
glysoja_015964, glysoja_001773, glysoja_024941, glysoja_000257, glysoja_003367, glysoja_029873, glysoja_009656, glysoja_036262, glysoja_002988, glysoja_009220, glysoja_009891, glysoja_028892, glysoja_038334, glysoja_041954, glysoja_029684, glysoja_019134, glysoja_025343, glysoja_029655, glysoja_029664, glysoja_038454, glysoja_043134, glysoja_040514, glysoja_030536, glysoja_027824, glysoja_012475,
glysoja_005605, glysoja_024538, glysoja_044648, glysoja_010720, glysoja_006839, glysoja_001438, glysoja_038050, glysoja_006822, glysoja_003452, glysoja_035305, glysoja_011019, glysoja_010971, glysoja_036304, glysoja_015931, glysoja_002084, glysoja_028091
